Lipoprotein biosynthesis (N-acyl transfer) in Mycobacterium arosiense ATCC BAA-1401 = DSM 45069

Class: Protein modification. Proteins placed by automatic annotation (unreviewed entries).

Member: apolipoprotein N-acyltransferase (EC 2.3.1.269). Genes: lnt (BST14_09660, A0A1W9ZJM8)
  N-terminal S-1,2-diacyl-sn-glyceryl-L-cysteinyl-[lipoprotein] + a glycerophospholipid = N-acyl-S-1,2-diacyl-sn-glyceryl-L-cysteinyl-[lipoprotein] + a 2-acyl-sn-glycero-3-phospholipid + H(+) [RHEA:48228]
